Pathway: D-Amino acid metabolism - Vibrio coralliilyticus RE98
KEGG pathway vcy00470
Organism: Vibrio coralliilyticus RE98 (Prokaryotes > Bacteria > other Gammaproteobacteria > Vibrio)
The steps and any description are KEGG's general ones. This genome's genes are matched to them by orthology.
Class: Metabolism > Metabolism of other amino acids

Hydroxyproline degradation, trans-4-hydroxy-L-proline => 2-oxoglutarate (module M00948, partly present):
1. Hydroxyproline <=> cis-4-Hydroxy-D-proline (R03296, EC 5.1.1.8). Catalysed by 4-hydroxyproline epimerase: IX92_23565.
2. cis-4-Hydroxy-D-proline => 1-Pyrroline-4-hydroxy-2-carboxylate. Reaction R11428. No gene is listed for this step.
3. 1-Pyrroline-4-hydroxy-2-carboxylate => 2,5-Dioxopentanoate. 1-Pyrroline-4-hydroxy-2-carboxylate + H2O <=> 2,5-Dioxopentanoate + Ammonia (R02280, EC 3.5.4.22). Catalysed by 1-pyrroline-4-hydroxy-2-carboxylate deaminase: IX92_23545.
4. 2,5-Dioxopentanoate => 2-Oxoglutarate. 2,5-Dioxopentanoate + NADP+ + H2O <=> 2-Oxoglutarate + NADPH + H+ (R00264, EC 1.2.1.26). Catalysed by 2,5-dioxopentanoate dehydrogenase: IX92_23570.

Further reactions:
cis-4-Hydroxy-D-proline => 1-Pyrroline-4-hydroxy-2-carboxylate. cis-4-Hydroxy-D-proline + Oxygen <=> 1-Pyrroline-4-hydroxy-2-carboxylate + Hydrogen peroxide (R04221, EC 1.4.3.3). Catalysed by D-amino-acid oxidase: IX92_28445.
D-Ornithine => 5-Amino-2-oxopentanoic acid. D-Ornithine + H2O + Oxygen <=> 5-Amino-2-oxopentanoic acid + Ammonia + Hydrogen peroxide (R02457, EC 1.4.3.3). Catalysed by D-amino-acid oxidase: IX92_28445.
D-Arginine => 5-Guanidino-2-oxopentanoate. D-Arginine + H2O + Oxygen <=> 5-Guanidino-2-oxopentanoate + Ammonia + Hydrogen peroxide (R02923, EC 1.4.3.3). Catalysed by D-amino-acid oxidase: IX92_28445.
L-Arginine <=> D-Arginine (R00567, EC 5.1.1.10). Catalysed by amino-acid racemase: IX92_19720; amino-acid racemase: IX92_07085.
L-Alanine <=> D-Alanine (R00401, EC 5.1.1.1). Catalysed by alanine racemase: alr (IX92_13690).
D-Alanine => D-Alanyl-D-alanine. ATP + 2 D-Alanine <=> ADP + Orthophosphate + D-Alanyl-D-alanine (R01150, EC 6.3.2.4). Catalysed by D-alanine-D-alanine ligase: IX92_20410.
L-Glutamine <=> D-Glutamine (R00579, EC 5.1.1.10). Catalysed by amino-acid racemase: IX92_19720; amino-acid racemase: IX92_07085.
D-Glutamine => D-Glutamate. D-Glutamine + H2O <=> D-Glutamate + Ammonia (R01579, EC 3.5.1.2). Catalysed by glutaminase: IX92_13345.
D-Glutamate => UDP-N-acetylmuramoyl-L-alanyl-D-glutamate. ATP + UDP-N-acetylmuramoyl-L-alanine + D-Glutamate <=> ADP + Orthophosphate + UDP-N-acetylmuramoyl-L-alanyl-D-glutamate (R02783, EC 6.3.2.9). Catalysed by UDP-N-acetylmuramoylalanine--D-glutamate ligase: murD (IX92_12310).
D-Glutamate => N-Acetyl-D-glutamate. D-Glutamate + Acetyl-CoA <=> N-Acetyl-D-glutamate + CoA (R13096, EC 2.3.1.-). Catalysed by D-glutamate N-acetyltransferase: IX92_22660.
N-Acetyl-D-glutamate <=> N-Acetyl-L-glutamate (R13097, EC 5.1.1.25). Catalysed by L-Ala-D/L-Glu epimerase / N-acetyl-D-glutamate racemase: IX92_22665.
L-Glutamate <=> D-Glutamate (R00260, EC 5.1.1.3). Catalysed by glutamate racemase: IX92_00955.
L-Serine <=> D-Serine (R00589, EC 5.1.1.10). Catalysed by amino-acid racemase: IX92_19720; amino-acid racemase: IX92_07085.
D-Serine <=> Pyruvate. D-Serine <=> Pyruvate + Ammonia (R00221, EC 4.3.1.18). Catalysed by D-serine dehydratase: IX92_20760.
L-Ornithine <=> D-Ornithine (R00672, EC 5.1.1.10). Catalysed by amino-acid racemase: IX92_19720; amino-acid racemase: IX92_07085.
D-Phenylalanine => Phenylpyruvate. D-Phenylalanine + H2O + Quinone <=> Phenylpyruvate + Ammonia + Hydroquinone (R01374, EC 1.4.5.1). Catalysed by D-amino-acid dehydrogenase: IX92_02820.
L-Cysteine <=> D-Cysteine (R00903, EC 5.1.1.10). Catalysed by amino-acid racemase: IX92_19720; amino-acid racemase: IX92_07085.
D-Proline => 1-Pyrroline-2-carboxylate. D-Proline + Oxygen <=> 1-Pyrroline-2-carboxylate + Hydrogen peroxide (R02894, EC 1.4.3.3). Catalysed by D-amino-acid oxidase: IX92_28445.
LL-2,6-Diaminoheptanedioate <=> meso-2,6-Diaminoheptanedioate (R02735, EC 5.1.1.7). Catalysed by diaminopimelate epimerase: dapF (IX92_00730).
meso-2,6-Diaminoheptanedioate => L-Lysine. meso-2,6-Diaminoheptanedioate <=> L-Lysine + CO2 (R00451, EC 4.1.1.20). Catalysed by diaminopimelate decarboxylase: IX92_00725.
L-Lysine <=> D-Lysine (R00460, EC 5.1.1.10). Catalysed by amino-acid racemase: IX92_19720; amino-acid racemase: IX92_07085.
